# RNA processing > mRNA sequestration

Organism: Dioscorea dumetorum
Source: MapMan bin assignment (PLAZA 5.0)

RNA processing > mRNA sequestration > mRNA endoribonuclease (G3BP) (4):
DDU049G0414 DDU689G0448 DDU565G0294 DDU407G0703

RNA processing > mRNA sequestration > mRNA-binding regulatory factor (TZF) (8):
DDU059G0221, DDU256G0758, DDU509G0304, DDU521G0201, DDU556G0743, DDU681G0192, DDU787G0013, DDU801G0315

RNA processing > mRNA sequestration > mRNA-binding regulatory factor (UBP1) (3):
- DDU049G0245
- DDU539G0042
- DDU550G0180

RNA processing > mRNA sequestration > mRNA-binding regulatory factor (RBP45/47) (7):
DDU113G0009, DDU116G0005, DDU272G0088, DDU273G0317, DDU274G0035, DDU509G0159, DDU693G0375

RNA processing > mRNA sequestration > ribonuclease (TSN) (2):
DDU611G0024, DDU606G0090

Identifier: 16.8
Parent bin: RNA processing
Child terms with annotated genes: RNA processing > mRNA sequestration > mRNA endoribonuclease (G3BP) (4); RNA processing > mRNA sequestration > mRNA-binding regulatory factor (TZF) (8); RNA processing > mRNA sequestration > mRNA-binding regulatory factor (UBP1) (3); RNA processing > mRNA sequestration > mRNA-binding regulatory factor (RBP45/47) (7); RNA processing > mRNA sequestration > ribonuclease (TSN) (2)
